Viral myocarditis - Neogale vison (American mink)
KEGG pathway nvs05416
Organism: Neogale vison (American mink) (Eukaryotes > Animals > Mammals > Carnivora)
The steps and any description are KEGG's general ones. This genome's genes are matched to them by orthology.
Class: Human Diseases > Cardiovascular disease

## Interactions and regulation (reference wiring, genes placed by orthology)
- Key: -> activation, -| inhibition, => induced expression, =| repressed expression, --- binding, -+- dissociation, ..> indirect effect, -/- lost interaction, ... state change.
- LAMA1/LAMA2 --- DAG1
- DAG1 --- DAG1
- DAG1 --- DMD (missing interaction)
- DAG1 --- the complex of SGCD + SGCG/SGCZ + SGCB + SGCA/SGCE
- DMD --- ACTB/ACTG1 (missing interaction)
- 122904655 [MHC2] group (122904655 [MHC2], 122904716 [MHC2], 122911007 [MHC2], 122911034 [MHC2], 122911086 [MHC2], 122911149 [MHC2], 122911160 [MHC2], 122911197 [MHC2], 122911212 [MHC2], 122911237 [MHC2], 122911244 [MHC2], 122911252 [MHC2], 122911259 [MHC2]) -> 122894561 [TRAV]
- CD55 -> FYN; ABL1/ABL2 (indirect effect)
- FYN -> CAV1 (phosphorylation)
- ABL1/ABL2 -> RAC1/RAC2/RAC3
- SSPN --- the complex of SGCD + SGCG/SGCZ + SGCB + SGCA/SGCE
- CAV3 --- NOS1
- NOS1 --- the complex of SNTA1/SNTB1/SNTB2 + DTNA + DMD
- CD40LG -> CD40
- 122907014 [MHC1] group (122907014 [MHC1], 122911831 [MHC1], 122911837 [MHC1], 122911846 [MHC1], 122911852 [MHC1], 122911871 [MHC1], 122911891 [MHC1], 122915401 [MHC1]) -> 122894561 [TRAV]
- CD80/CD86 -> CD28
- ICAM1 -> ITGB2/122895632 [ITGAL]/122895665 [ITGAL]
- CASP8 -> BID/122889094 [BID]
- BID/122889094 [BID] -> 122902631 [CYC]/122902991 [CYC]/122904917 [CYC] (indirect effect)
- 122902631 [CYC]/122902991 [CYC]/122904917 [CYC] -> CASP9
- CASP9 -> CASP3

## Genes
- CASP3 (122889990): caspase-3 [K02187; EC 3.4.22.56]
- CD40 (122915550): tumor necrosis factor receptor superfamily member 5 isoform X1 [K03160]
- CD40LG (122897035): CD40 ligand [K03161]
- EIF4G3 (122899537): eukaryotic translation initiation factor 4 gamma 3 isoform X1 [K03260]
- EIF4G1 (122908761): eukaryotic translation initiation factor 4 gamma 1 isoform X1 [K03260]
- EIF4G2 (122913570): eukaryotic translation initiation factor 4 gamma 2 [K03260]
- CD55 (122918736): complement decay-accelerating factor isoform X1 [K04006]
- RAC1 (122895963): ras-related C3 botulinum toxin substrate 1 isoform X1 [K04392]
- CASP8 (122902190): caspase-8 isoform X1 [K04398; EC 3.4.22.61]
- CASP9 (122899479): caspase-9 isoform X1 [K04399; EC 3.4.22.62]
- CCND1 (122913270): G1/S-specific cyclin-D1 [K04503]
- 122889094: BH3 interacting domain death agonist [K04726]
- BID (122891540): BH3-interacting domain death agonist [K04726]
- CD80 (122908533): T-lymphocyte activation antigen CD80 [K05412]
- CD86 (122908886): T-lymphocyte activation antigen CD86 isoform X1 [K05413]
- LAMA1 (122903025): laminin subunit alpha-1 [K05637]
- LAMA2 (122906782): laminin subunit alpha-2 isoform X1 [K05637]
- ACTB (122895995): actin, cytoplasmic 1 [K05692]
- ACTG1 (122905894): actin, cytoplasmic 2 [K05692]
- FYN (122903454): tyrosine-protein kinase Fyn isoform X1 [K05703; EC 2.7.10.2]
- 122895632: integrin alpha-L-like isoform X1 [K05718]
- 122895665: integrin alpha-L-like isoform X1 [K05718]
- DAG1 (122909425): dystroglycan 1 [K06265]
- CAV1 (122905006): caveolin-1 isoform X1 [K06278]
- ITGB2 (122908229): integrin beta-2 [K06464]
- CD28 (122901713): T-cell-specific surface glycoprotein CD28 [K06470]
- ICAM1 (122909740): intercellular adhesion molecule 1 [K06490]
- ABL1 (122917157): tyrosine-protein kinase ABL1 isoform X1 [K06619; EC 2.7.10.2]
- 122907014: MHC class I antigen [K06751]
- 122911831: MHC class I antigen [K06751]
- 122911837: MHC class I antigen [K06751]
- 122911846: MHC class I antigen [K06751]
- 122911852: MHC class I antigen [K06751]
- 122911871: MHC class I antigen [K06751]
- 122911891: MHC class I antigen [K06751]
- 122915401: MHC class I antigen [K06751]
- 122904655: MHC class II antigen [K06752]
- 122904716: MHC class II antigen [K06752]
- 122911007: MHC class II antigen [K06752]
- 122911034: MHC class II antigen [K06752]
- 122911086: MHC class II antigen [K06752]
- 122911149: MHC class II antigen [K06752]
- 122911160: MHC class II antigen [K06752]
- 122911197: MHC class II antigen [K06752]
- 122911212: MHC class II antigen [K06752]
- 122911237: MHC class II antigen [K06752]
- 122911244: MHC class II antigen [K06752]
- 122911252: MHC class II antigen [K06752]
- 122911259: MHC class II antigen [K06752]
- CXADR (122908370): coxsackievirus and adenovirus receptor isoform X1 [K06788]
- PRF1 (122898912): perforin-1 [K07818]
- RAC2 (122891553): ras-related C3 botulinum toxin substrate 2 isoform X1 [K07860]
- RAC3 (122905874): ras-related C3 botulinum toxin substrate 3 isoform X1 [K07861]
- 122902631: cytochrome c [K08738]
- 122902991: cytochrome c [K08738]
- 122904917: cytochrome c [K08738]
- ABL2 (122918641): tyrosine-protein kinase ABL2 isoform X1 [K08887; EC 2.7.10.2]
- DMD (122897408): dystrophin [K10366]
- 122894561: T cell receptor alpha chain V region [K10784]
- SGCD (122893575): delta-sarcoglycan [K12563]
- SGCG (122906919): gamma-sarcoglycan [K12564]
- SGCA (122906586): alpha-sarcoglycan [K12565]
- SGCB (122889254): beta-sarcoglycan [K12566]
- CAV3 (122910620): caveolin-3 [K12959]
- NOS1 (122903384): nitric oxide synthase, brain isoform X1 [K13240; EC 1.14.13.39]
- SSPN (122892021): sarcospan [K22194]
- SNTA1 (122916157): alpha-syntrophin [K24063]
- SNTB1 (122904334): beta-syntrophin [K24064]
- SNTB2 (122911302): beta-syntrophin [K24064]
- DTNA (122902939): dystrobrevin alpha [K26998]
- SGCE (122904831): epsilon-sarcoglycan [K27061]
- SGCZ (122889941): zeta-sarcoglycan [K27062]
